Acetyl-CoA biosynthesis in Anoxybacillus ayderensis

Class: Metabolic intermediate biosynthesis. Proteins placed by automatic annotation (unreviewed entries).

Sub-pathway: acetyl-CoA from acetate
Step 1 of 2: acetate kinase (EC 2.7.2.1). Genes: ackA (JV16_01267, A0A0D0HUW5)
  acetate + ATP = acetyl phosphate + ADP [RHEA:11352]
